UDP-N-acetyl-alpha-D-glucosamine biosynthesis in Pseudomonas azotoformans

Class: Nucleotide-sugar biosynthesis. Proteins placed by automatic annotation (unreviewed entries).

Sub-pathway: UDP-N-acetyl-alpha-D-glucosamine from N-acetyl-alpha-D-glucosamine 1-phosphate
Step 1 of 1: UDP-N-acetylglucosamine diphosphorylase (EC 2.7.7.23); glucosamine-1-phosphate N-acetyltransferase (EC 2.3.1.157). Genes: glmU (BLL37_10620, A0A1V2JLC2)
  N-acetyl-alpha-D-glucosamine 1-phosphate + UTP + H(+) = UDP-N-acetyl-alpha-D-glucosamine + diphosphate [RHEA:13509]
  alpha-D-glucosamine 1-phosphate + acetyl-CoA = N-acetyl-alpha-D-glucosamine 1-phosphate + CoA + H(+) [RHEA:13725]
